Succinyl-CoA degradation in Electrophorus electricus

Class: Ketone metabolism. Proteins placed by automatic annotation (unreviewed entries).

Sub-pathway: acetoacetyl-CoA from succinyl-CoA
Step 1 of 1: 3-oxoacid CoA-transferase (EC 2.8.3.5). Genes: oxct1a (A0A4W4GQF8)
  a 3-oxo acid + succinyl-CoA = a 3-oxoacyl-CoA + succinate [RHEA:24564]
Step 1 of 1: 3-oxoacid CoA-transferase (EC 2.8.3.5). Genes: LOC113578885 (A0A4W4ENP4), oxct1a (A0A4W4GQG3)
  a 3-oxo acid + succinyl-CoA = a 3-oxoacyl-CoA + succinate [RHEA:24564]
  acetoacetate + succinyl-CoA = acetoacetyl-CoA + succinate [RHEA:25480]
